Pathway: Mismatch repair - Gemella sanguinis
KEGG pathway gsa03430
Organism: Gemella sanguinis (Prokaryotes > Bacteria > Bacilli > Gemella)
Projected from a reference pathway through KEGG orthologs, so not all of it need apply to this organism.
Only part of this genome's gene assignments is listed here.
Class: Genetic Information Processing > Replication and repair

DNA mismatch repair (MMR) is a highly conserved biological pathway that plays a key role in maintaining genomic stability. MMR corrects DNA mismatches generated during DNA replication, thereby preventing mutations from becoming permanent in dividing cells. MMR also suppresses homologous recombination and was recently shown to play a role in DNA damage signaling. Defects in MMR are associated with genome-wide instability, predisposition to certain types of cancer including HNPCC, resistance to certain chemotherapeutic agents, and abnormalities in meiosis and sterility in mammalian systems. The Escherichia coli MMR pathway has been extensively studied and is well characterized. In E. coli, the mismatch-activated MutS-MutL-ATP complex licenses MutH to incise the nearest unmethylated GATC sequence. UvrD and an exonuclease generate a gap. This gap is filled by pol III and DNA ligase. The GATC sites are then methylated by Dam. Several human MMR proteins have been identified based on their homology to E. coli MMR proteins. These include human homologs of MutS and MutL. Although E. coli MutS and MutL proteins are homodimers, human MutS and MutL homologs are heterodimers. The role of hemimethylated dGATC sites as a signal for strand discrimination is not conserved from E. coli to human. Human MMR is presumed to be nick-directed in vivo, and is thought to discriminate daughter and template strands using a strand-specific nick.

Genes
ligA (FOC50_08245): DNA ligase (NAD+) [K01972; EC 6.5.1.2]
dnaE (FOC50_04900): DNA polymerase III subunit alpha [K02337; EC 2.7.7.7]
dnaN (FOC50_04370): DNA polymerase III subunit beta [K02338; EC 2.7.7.7]
holA (FOC50_07720): DNA polymerase III subunit delta [K02340; EC 2.7.7.7]
dnaX (FOC50_08055): DNA polymerase III subunit gamma/tau [K02343; EC 2.7.7.7]
ssb (FOC50_02420): single-strand DNA-binding protein [K03111]
ssb (FOC50_03055): single-strand DNA-binding protein [K03111]
mutS (FOC50_02150): DNA mismatch repair protein MutS [K03555]
mutL (FOC50_02145): DNA mismatch repair protein MutL [K03572]
xseA (FOC50_08095): exodeoxyribonuclease VII large subunit [K03601; EC 3.1.11.6]
xseB (FOC50_08100): exodeoxyribonuclease VII small subunit [K03602; EC 3.1.11.6]
FOC50_08240: AAA family ATPase [K03657; EC 5.6.2.4]
recJ (FOC50_08255): single-stranded-DNA-specific exonuclease [K07462; EC 3.1.-.-]
